Organism: Dioscorea dumetorum
Source: MapMan bin assignment (PLAZA 5.0)

Genes assigned to this bin (5):
DDU271G0016, DDU274G0110, DDU389G0076, DDU526G0065, DDU693G0627

MapMan bin: Cell cycle organisation > cytokinesis > phragmoplast microtubule organization > phragmoplast integrity regulator (Kinesin-12)
Identifier: 13.4.3.7
Parent bin: Cell cycle organisation > cytokinesis > phragmoplast microtubule organization
